Organism: Nesterenkonia pannonica DSM 29786, genome GCF_019575955.1 (Actinomycetota); 7 of 12 orthologous groups of one pathway present.

- CpaB, Flp/Tad pilus assembly protein CpaB/RcpC (COG3745): K0H76_RS15100 (WP_258933496.1, 336 aa)
- CpaE, Flp/Tad pilus assembly ATPase CpaE/TadZ, contains N-terminal REC/TadZ_N domain (COG4963): K0H76_RS15095 (WP_258933495.1, 229 aa), K0H76_RS16210 (WP_258933641.1, 152 aa)
- CpaF, Flp/Tad pilus assembly ATPase CpaF/TadA (COG4962): K0H76_RS02985 (WP_258934405.1, 358 aa)
- Flp, Flp/Tad pilus pilin protein Flp (COG3847): K0H76_RS15135 (WP_258933501.1, 93 aa)
- TadB, Flp/Tad pilus assembly platform protein TadB (COG4965): K0H76_RS02990 (WP_258934406.1, 236 aa), K0H76_RS07605 (WP_258935360.1, 286 aa), K0H76_RS15075 (WP_258933492.1, 172 aa)
- TadC, Flp/Tad pilus assembly platform protein TadC (COG2064): K0H76_RS03000 (WP_258935314.1, 115 aa), K0H76_RS15070 (WP_258933491.1, 299 aa)
- TadE, Flp/Tad pilus assembly protein TadE/TadG (TadG includes C-terminal von Willebrand factor A (vWFA) domain) (COG4961): K0H76_RS15120 (WP_258933500.1, 122 aa)
Not found in this genome: CpaA (COG4960), CpaC (COG4964), RcpB (COG6008), TadD (COG5010), TadF (COG6007)

Pathway or system: Flp/Tad pili.
